Organism: Phlebiopsis gigantea 11061_1 CR5-6. Proteins placed by automatic annotation (unreviewed entries).

Sub-pathway: (S)-3-hydroxy-3-methylglutaryl-CoA from 3-isovaleryl-CoA
Step 2 of 3: methylcrotonoyl-CoA carboxylase (EC 6.4.1.4). Genes: PHLGIDRAFT_23089 (A0A0C3PQ73)
  3-methylbut-2-enoyl-CoA + hydrogencarbonate + ATP = 3-methyl-(2E)-glutaconyl-CoA + ADP + phosphate + H(+) [RHEA:13589]

Pathway: L-leucine degradation (amino-acid degradation) in Phlebiopsis gigantea 11061_1 CR5-6.
